Pathway: Valine, leucine and isoleucine biosynthesis - Prauserella marina
KEGG pathway pmad00290
Organism: Prauserella marina (Prokaryotes > Bacteria > Actinomycetota > Prauserella)
The steps and any description are KEGG's general ones. This genome's genes are matched to them by orthology.
Class: Metabolism > Amino acid metabolism

[Valine/isoleucine biosynthesis, pyruvate => valine / 2-oxobutanoate => isoleucine (module M00019, complete in this genome)]
1. Pyruvate => (S)-2-Acetolactate. (S)-2-Acetolactate + CO2 <=> 2 Pyruvate (R00226, EC 2.2.1.6). Catalysed by acetolactate synthase I/II/III large subunit: BAY61_06315, BAY61_11610, BAY61_12470, BAY61_12515, BAY61_20280, BAY61_25755; acetolactate synthase I/III small subunit: BAY61_06320.
2. (S)-2-Acetolactate <=> 3-Hydroxy-3-methyl-2-oxobutanoic acid (R05071, EC 1.1.1.86). Catalysed by ketol-acid reductoisomerase: BAY61_06325.
3. 3-Hydroxy-3-methyl-2-oxobutanoic acid <=> (R)-2,3-Dihydroxy-3-methylbutanoate. (R)-2,3-Dihydroxy-3-methylbutanoate + NADP+ <=> 3-Hydroxy-3-methyl-2-oxobutanoic acid + NADPH + H+ (R04440, EC 1.1.1.86). Catalysed by ketol-acid reductoisomerase: BAY61_06325.
* Alternative to steps 2-3: (S)-2-Acetolactate => (R)-2,3-Dihydroxy-3-methylbutanoate. (R)-2,3-Dihydroxy-3-methylbutanoate + NADP+ <=> (S)-2-Acetolactate + NADPH + H+ (R04439, EC 1.1.1.86). Catalysed by ketol-acid reductoisomerase: BAY61_06325.
4. (R)-2,3-Dihydroxy-3-methylbutanoate => 3-Methyl-2-oxobutanoic acid. (R)-2,3-Dihydroxy-3-methylbutanoate <=> 3-Methyl-2-oxobutanoic acid + H2O (R04441, EC 4.2.1.9). Catalysed by dihydroxy-acid dehydratase: BAY61_06045, BAY61_06305, BAY61_23080.
5. 3-Methyl-2-oxobutanoic acid => L-Valine. L-Valine + 2-Oxoglutarate <=> 3-Methyl-2-oxobutanoic acid + L-Glutamate (R01214, EC 2.6.1.42). Catalysed by branched-chain amino acid aminotransferase: BAY61_07495.
6. New starting compound: 2-Oxobutanoate => (S)-2-Aceto-2-hydroxybutanoate. Pyruvate + 2-Oxobutanoate <=> (S)-2-Aceto-2-hydroxybutanoate + CO2 (R08648, EC 2.2.1.6). Catalysed by acetolactate synthase I/II/III large subunit: BAY61_06315, BAY61_11610, BAY61_12470, BAY61_12515, BAY61_20280, BAY61_25755; acetolactate synthase I/III small subunit: BAY61_06320.
7. (S)-2-Aceto-2-hydroxybutanoate <=> (R)-3-Hydroxy-3-methyl-2-oxopentanoate (R05069, EC 1.1.1.86). Catalysed by ketol-acid reductoisomerase: BAY61_06325.
8. (R)-3-Hydroxy-3-methyl-2-oxopentanoate <=> (R)-2,3-Dihydroxy-3-methylpentanoate. (R)-2,3-Dihydroxy-3-methylpentanoate + NADP+ <=> (R)-3-Hydroxy-3-methyl-2-oxopentanoate + NADPH + H+ (R05068, EC 1.1.1.86). Catalysed by ketol-acid reductoisomerase: BAY61_06325.
9. (R)-2,3-Dihydroxy-3-methylpentanoate => (S)-3-Methyl-2-oxopentanoic acid. (R)-2,3-Dihydroxy-3-methylpentanoate <=> (S)-3-Methyl-2-oxopentanoic acid + H2O (R05070, EC 4.2.1.9). Catalysed by dihydroxy-acid dehydratase: BAY61_06045, BAY61_06305, BAY61_23080.
10. (S)-3-Methyl-2-oxopentanoic acid => L-Isoleucine. L-Isoleucine + 2-Oxoglutarate <=> (S)-3-Methyl-2-oxopentanoic acid + L-Glutamate (R02199, EC 2.6.1.42). Catalysed by branched-chain amino acid aminotransferase: BAY61_07495.

[Leucine biosynthesis, 2-oxoisovalerate => 2-oxoisocaproate (module M00432, complete in this genome)]
1. 3-Methyl-2-oxobutanoic acid + Acetyl-CoA => alpha-Isopropylmalate. alpha-Isopropylmalate + CoA <=> Acetyl-CoA + 3-Methyl-2-oxobutanoic acid + H2O (R01213, EC 2.3.3.13). Catalysed by 2-isopropylmalate synthase: BAY61_29390.
2. alpha-Isopropylmalate <=> (2R,3S)-3-Isopropylmalate. alpha-Isopropylmalate <=> 2-Isopropylmaleate + H2O (R03968, EC 4.2.1.33). Catalysed by 3-isopropylmalate/(R)-2-methylmalate dehydratase large subunit: BAY61_06390; 3-isopropylmalate/(R)-2-methylmalate dehydratase small subunit: BAY61_06395. Then: (2R,3S)-3-Isopropylmalate <=> 2-Isopropylmaleate + H2O (R04001, EC 4.2.1.33). Catalysed by 3-isopropylmalate/(R)-2-methylmalate dehydratase large subunit: BAY61_06390; 3-isopropylmalate/(R)-2-methylmalate dehydratase small subunit: BAY61_06395.
3. (2R,3S)-3-Isopropylmalate => 4-Methyl-2-oxopentanoate. (2R,3S)-3-Isopropylmalate + NAD+ <=> (2S)-2-Isopropyl-3-oxosuccinate + NADH + H+ (R04426, EC 1.1.1.85). Catalysed by 3-isopropylmalate dehydrogenase: BAY61_06345. Then: 4-Methyl-2-oxopentanoate + CO2 <=> (2S)-2-Isopropyl-3-oxosuccinate (R01652). Non-enzymatic.

[Isoleucine biosynthesis, pyruvate => 2-oxobutanoate (module M00535, partly present)]
1. Pyruvate => (R)-2-Methylmalate. Reaction R07399. No gene is listed for this step.
2. (R)-2-Methylmalate => 2-Methylmaleate. (R)-2-Methylmalate <=> 2-Methylmaleate + H2O (R03896, EC 4.2.1.35). Catalysed by 3-isopropylmalate/(R)-2-methylmalate dehydratase large subunit: BAY61_06390; 3-isopropylmalate/(R)-2-methylmalate dehydratase small subunit: BAY61_06395.
3. 2-Methylmaleate => D-erythro-3-Methylmalate. 2-Methylmaleate + H2O <=> D-erythro-3-Methylmalate (R03898, EC 4.2.1.35). Catalysed by 3-isopropylmalate/(R)-2-methylmalate dehydratase large subunit: BAY61_06390; 3-isopropylmalate/(R)-2-methylmalate dehydratase small subunit: BAY61_06395.
4. D-erythro-3-Methylmalate => 2-Oxobutanoate. 2-Oxobutanoate + CO2 + NADH + H+ <=> D-erythro-3-Methylmalate + NAD+ (R00994, EC 1.1.1.85). Catalysed by 3-isopropylmalate dehydrogenase: BAY61_06345.

[Further reactions]
* L-Threonine => 2-Oxobutanoate. L-Threonine <=> 2-Oxobutanoate + Ammonia (R00996, EC 4.3.1.19). Catalysed by threonine dehydratase: BAY61_08120, BAY61_16650, BAY61_22615, BAY61_26690.
* L-Leucine <=> 4-Methyl-2-oxopentanoate. L-Leucine + 2-Oxoglutarate <=> 4-Methyl-2-oxopentanoate + L-Glutamate (R01090, EC 2.6.1.42). Catalysed by branched-chain amino acid aminotransferase: BAY61_07495.

[Modules complete in this genome]
* Valine/isoleucine biosynthesis, pyruvate => valine / 2-oxobutanoate => isoleucine (M00019)
* Isoleucine biosynthesis, threonine => 2-oxobutanoate => isoleucine (M00570)
* Leucine biosynthesis, 2-oxoisovalerate => 2-oxoisocaproate (M00432)
